# RNA processing > pre-mRNA splicing > spliceosome assembly and disassembly

Organism: Avicennia marina
Source: MapMan bin assignment (PLAZA 5.0)

RNA processing > pre-mRNA splicing > spliceosome assembly and disassembly > RNA helicase activities (9):
MSTRG.1010, MSTRG.14091, MSTRG.9433, MSTRG.4451, MSTRG.7741, MSTRG.8062, MSTRG.26002, MSTRG.19133, MSTRG.13314

RNA processing > pre-mRNA splicing > spliceosome assembly and disassembly > assembly factor (GEMIN2) (1):
- MSTRG.20570

RNA processing > pre-mRNA splicing > spliceosome assembly and disassembly > Intron-Lariat Spliceosome (ILS) complex (4):
MSTRG.2263 MSTRG.21706 MSTRG.8559 MSTRG.22435

Identifier: 16.2.7
Parent bin: RNA processing > pre-mRNA splicing
Child terms with annotated genes: RNA processing > pre-mRNA splicing > spliceosome assembly and disassembly > RNA helicase activities (9); RNA processing > pre-mRNA splicing > spliceosome assembly and disassembly > assembly factor (GEMIN2) (1); RNA processing > pre-mRNA splicing > spliceosome assembly and disassembly > Intron-Lariat Spliceosome (ILS) complex (4)
